2-deoxy-D-ribose 1-phosphate degradation in Faunimonas pinastri

Class: Carbohydrate degradation. Proteins placed by automatic annotation (unreviewed entries).

Sub-pathway: D-glyceraldehyde 3-phosphate and acetaldehyde from 2-deoxy-alpha-D-ribose 1-phosphate
Step 2 of 2: deoxyribose-phosphate aldolase (EC 4.1.2.4). Genes: deoC (SAMN05216548_11621, A0A1H9NHJ8)
  2-deoxy-D-ribose 5-phosphate = D-glyceraldehyde 3-phosphate + acetaldehyde [RHEA:12821]
